A KEGG organism pathway
Organism: Shewanella aegiceratis (Prokaryotes > Bacteria > other Gammaproteobacteria > Shewanella)
The steps and any description are KEGG's general ones. This genome's genes are matched to them by orthology.

Genes:
  K0H80_16670: DUF4981 domain-containing protein [K01190; EC 3.2.1.23]
  K0H80_05555: carbohydate-binding domain-containing protein [K12373; EC 3.2.1.52]

This pathway is Other glycan degradation - Shewanella aegiceratis.
KEGG pathway saeg00511
Class: Metabolism > Glycan biosynthesis and metabolism
